# Pyrimidine metabolism - Candidatus Thiothrix sulfatifontis
KEGG pathway tsj00240
Organism: Candidatus Thiothrix sulfatifontis (Prokaryotes > Bacteria > other Gammaproteobacteria > Thiothrix)
Projected from a reference pathway through KEGG orthologs, so not all of it need apply to this organism.
Only part of this genome's gene assignments is listed here.
Class: Metabolism > Nucleotide metabolism

## Pyrimidine deoxyribonucleotide biosynthesis, UDP => dTTP (module M00938, complete in this genome)
(1) UDP => dUDP. Reaction R02018.
(2) dUDP <=> dUTP. ATP + dUDP <=> ADP + dUTP (R02331, EC 2.7.4.6). Catalysed by nucleoside-diphosphate kinase: ndk (L3K52_10080).
(3) dUTP => dUMP. dUTP + H2O <=> dUMP + Diphosphate (R02100, EC 3.6.1.23). Catalysed by dUTP diphosphatase: dut (L3K52_10290).
(4) dUMP => dTMP. Reaction R02101 or R06613.
(5) dTMP => dTDP. ATP + dTMP <=> ADP + dTDP (R02094, EC 2.7.4.9). Catalysed by dTMP kinase: tmk (L3K52_12005).
(6) dTDP <=> dTTP. ATP + dTDP <=> ADP + dTTP (R02093, EC 2.7.4.6). Catalysed by nucleoside-diphosphate kinase: ndk.

## Pyrimidine ribonucleotide biosynthesis, UMP => UDP/UTP,CDP/CTP (module M00052, partly present)
(1) UMP <=> UDP. ATP + UMP <=> ADP + UDP (R00158, EC 2.7.4.22). Catalysed by uridylate kinase: pyrH (L3K52_16295).
(2) UDP <=> UTP. ATP + UDP <=> ADP + UTP (R00156, EC 2.7.4.6). Catalysed by nucleoside-diphosphate kinase: ndk.
(3) UTP => CTP. Reaction R00571 or R00573.
(4) CTP <=> CDP. ATP + CDP <=> ADP + CTP (R00570, EC 2.7.4.6). Catalysed by nucleoside-diphosphate kinase: ndk.

## Further reactions
L-Glutamine => Carbamoyl phosphate. 2 ATP + L-Glutamine + HCO3- + H2O <=> 2 ADP + Orthophosphate + L-Glutamate + Carbamoyl phosphate (R00575, EC 6.3.5.5). Catalysed by carbamoyl-phosphate synthase large subunit: carB (L3K52_16200); carbamoyl-phosphate synthase small subunit: carA (L3K52_16205).
N-Carbamoyl-L-aspartate <=> (S)-Dihydroorotate. (S)-Dihydroorotate + H2O <=> N-Carbamoyl-L-aspartate (R01993, EC 3.5.2.3). Catalysed by dihydroorotase: L3K52_16480.
Orotate + 5-Phospho-alpha-D-ribose 1-diphosphate <=> Orotidine 5'-phosphate. Orotidine 5'-phosphate + Diphosphate <=> Orotate + 5-Phospho-alpha-D-ribose 1-diphosphate (R01870, EC 2.4.2.10). Catalysed by orotate phosphoribosyltransferase: pyrE (L3K52_15675).
Orotidine 5'-phosphate => UMP. Orotidine 5'-phosphate <=> UMP + CO2 (R00965, EC 4.1.1.23). Catalysed by orotidine-5'-phosphate decarboxylase: pyrF (L3K52_11420).
Uracil => UMP. UMP + Diphosphate <=> Uracil + 5-Phospho-alpha-D-ribose 1-diphosphate (R00966, EC 2.4.2.9). Catalysed by pyrimidine operon attenuation protein / uracil phosphoribosyltransferase: pyrR (L3K52_03295).
UMP => Uridine. UMP + H2O <=> Uridine + Orthophosphate (R00963, EC 3.1.3.5). Catalysed by 5'/3'-nucleotidase: surE (L3K52_05780); 5'-nucleotidase / UDP-sugar diphosphatase: nadN (L3K52_14210).
dUMP => dUDP. ATP + dUMP <=> ADP + dUDP (R02098, EC 2.7.4.9). Catalysed by dTMP kinase: tmk.
dUMP => Deoxyuridine. dUMP + H2O <=> Deoxyuridine + Orthophosphate (R02102, EC 3.1.3.5). Catalysed by 5'/3'-nucleotidase: surE; 5'-nucleotidase / UDP-sugar diphosphatase: nadN.
dTMP => Thymidine. dTMP + H2O <=> Thymidine + Orthophosphate (R01569, EC 3.1.3.5). Catalysed by 5'/3'-nucleotidase: surE; 5'-nucleotidase / UDP-sugar diphosphatase: nadN.
dTTP => dTMP. dTTP + H2O <=> dTMP + Diphosphate (R11323, EC 3.6.1.9). Catalysed by nucleoside triphosphate diphosphatase: mazG (L3K52_02280).
UTP => UMP. UTP + H2O <=> UMP + Diphosphate (R00662, EC 3.6.1.9). Catalysed by nucleoside triphosphate diphosphatase: mazG.
CTP => CMP. CTP + H2O <=> CMP + Diphosphate (R00515, EC 3.6.1.9). Catalysed by nucleoside triphosphate diphosphatase: mazG.
CMP => Cytidine. CMP + H2O <=> Cytidine + Orthophosphate (R00511, EC 3.1.3.5). Catalysed by 5'/3'-nucleotidase: surE; 5'-nucleotidase / UDP-sugar diphosphatase: nadN.
CMP <=> CDP. ATP + CMP <=> ADP + CDP (R00512, EC 2.7.4.25). Catalysed by CMP/dCMP kinase: cmk (L3K52_11400).
dCDP <=> dCTP. ATP + dCDP <=> ADP + dCTP (R02326, EC 2.7.4.6). Catalysed by nucleoside-diphosphate kinase: ndk.
dCMP => Deoxycytidine. dCMP + H2O <=> Deoxycytidine + Orthophosphate (R01664, EC 3.1.3.5). Catalysed by 5'/3'-nucleotidase: surE; 5'-nucleotidase / UDP-sugar diphosphatase: nadN.
dCMP <=> dCDP. ATP + dCMP <=> ADP + dCDP (R01665, EC 2.7.4.25). Catalysed by CMP/dCMP kinase: cmk.
2'-Deoxy-5-hydroxymethylcytidine-5'-diphosphate => 2'-Deoxy-5-hydroxymethylcytidine-5'-triphosphate. 2'-Deoxy-5-hydroxymethylcytidine-5'-diphosphate + ATP <=> 2'-Deoxy-5-hydroxymethylcytidine-5'-triphosphate + ADP (R00139, EC 2.7.4.6). Catalysed by nucleoside-diphosphate kinase: ndk.
3'-UMP => Uridine. 3'-UMP + H2O <=> Uridine + Orthophosphate (R01877, EC 3.1.3.6). Catalysed by 5'/3'-nucleotidase: surE.
3'-CMP => Cytidine. 3'-CMP + H2O <=> Cytidine + Orthophosphate (R02370, EC 3.1.3.6). Catalysed by 5'/3'-nucleotidase: surE.

## Modules complete in this genome
Pyrimidine deoxyribonucleotide biosynthesis, UDP => dTTP (M00938)
